S-adenosyl-L-methionine biosynthesis in Segnochrobactrum spirostomi

Class: Amino-acid biosynthesis. Proteins placed by automatic annotation (unreviewed entries).

Sub-pathway: S-adenosyl-L-methionine from L-methionine
Step 1 of 1: methionine adenosyltransferase (EC 2.5.1.6). Genes: metK (F0357_08525, A0A6A7Y343)
  L-methionine + ATP + H2O = S-adenosyl-L-methionine + phosphate + diphosphate [RHEA:21080]
